Organism: Colletotrichum salicis. Proteins placed by automatic annotation (unreviewed entries).

Member: glutamate synthase (NADH) (EC 1.4.1.14). Genes: CSAL01_09290 (A0A135V9Z4)
  2 L-glutamate + NAD(+) = L-glutamine + 2-oxoglutarate + NADH + H(+) [RHEA:13753]

Pathway: nitrogen metabolism (energy metabolism) in Colletotrichum salicis.
